# Protein biosynthesis > organelle machinery > plastidial ribosome biogenesis > large ribosomal subunit proteome > component uL23c

Organism: Zea mays
Source: MapMan bin assignment (MapMan store resource 537)

Genes assigned to this bin (1):
- p09387

Identifier: 17.6.2.2.21
Parent bin: Protein biosynthesis > organelle machinery > plastidial ribosome biogenesis > large ribosomal subunit proteome
